Glycolysis in Pukyongia salina RR4-38

Genome GCF_002966125.1 (Bacteroidota); 10 of 18 orthologous groups present.

- Pgi, Glucose-6-phosphate isomerase (COG0166; EC 5.3.1.9): C5O00_RS11240 (WP_105216945.1, 520 aa)
  alpha-D-glucose 6-phosphate = beta-D-fructose 6-phosphate
- PfkA, 6-phosphofructokinase, ATP- or PPi-dependent (COG0205; EC 2.7.1.11;EC 2.7.1.90): C5O00_RS11225 (WP_105216942.1, 328 aa)
  beta-D-fructose 6-phosphate + ATP = beta-D-fructose 1,6-bisphosphate + ADP + H(+); beta-D-fructose 6-phosphate + diphosphate = beta-D-fructose 1,6-bisphosphate + phosphate + H(+)
- RbsK, 6-phosphofructokinase, ribokinase family (COG0524; EC 2.7.1.11): C5O00_RS04875 (WP_105215451.1, 307 aa), C5O00_RS07350 (WP_105216240.1, 297 aa), C5O00_RS07585 (WP_105216287.1, 312 aa), C5O00_RS13560 (WP_105217366.1, 324 aa)
  beta-D-fructose 6-phosphate + ATP = beta-D-fructose 1,6-bisphosphate + ADP + H(+)
- Fba, Fructose bisphosphate aldolase, class II (COG0191; EC 4.1.2.13): C5O00_RS08720 (WP_105216494.1, 355 aa)
  beta-D-fructose 1,6-bisphosphate = D-glyceraldehyde 3-phosphate + dihydroxyacetone phosphate
- TpiA, Triosephosphate isomerase (COG0149; EC 5.3.1.1): C5O00_RS09200 (WP_105216582.1, 250 aa)
  D-glyceraldehyde 3-phosphate = dihydroxyacetone phosphate
- GapA, Glyceraldehyde-3-phosphate dehydrogenase (COG0057; EC 1.2.1.12): C5O00_RS09020 (WP_105216550.1, 332 aa), C5O00_RS10295 (WP_105216773.1, 482 aa), C5O00_RS11230 (WP_105216943.1, 331 aa)
  D-glyceraldehyde 3-phosphate + phosphate + NAD(+) = (2R)-3-phospho-glyceroyl phosphate + NADH + H(+)
- Pgk, 3-phosphoglycerate kinase (COG0126; EC 2.7.2.3): C5O00_RS05270 (WP_105215567.1, 395 aa)
  (2R)-3-phosphoglycerate + ATP = (2R)-3-phospho-glyceroyl phosphate + ADP
- GpmI, Phosphoglycerate mutase, BPG-independent (COG0696; EC 5.4.2.12): C5O00_RS08865 (WP_105216520.1, 504 aa)
  (2R)-2-phosphoglycerate = (2R)-3-phosphoglycerate
- Eno, Enolase (COG0148; EC 4.2.1.11): C5O00_RS02250 (WP_105214569.1, 428 aa)
  (2R)-2-phosphoglycerate = phosphoenolpyruvate + H2O
- PykF, Pyruvate kinase (COG0469; EC 2.7.1.40): C5O00_RS04840 (WP_105215439.1, 475 aa)
  pyruvate + ATP = phosphoenolpyruvate + ADP + H(+)
Not found in this genome: Glk (COG0837), Hxk (COG5026), OxdD (COG2140), Pfk2 (COG4809), Fba1 (COG3588), FbaB (COG1830), GpmA (COG0588), ApgM (COG3635)
